Adenosylcobalamin biosynthesis in Comamonas testosteroni

Class: Cofactor biosynthesis. Proteins placed by automatic annotation (unreviewed entries).

Sub-pathway: cob(II)yrinate a,c-diamide from precorrin-2 (aerobic route)
Step 1 of 10: precorrin-2 C(20)-methyltransferase (EC 2.1.1.130). Genes: cobI (DZC30_20825, A0A373F7I7), cobI_2 (NCTC10698_02310, A0A8B4S523)
  precorrin-2 + S-adenosyl-L-methionine = precorrin-3A + S-adenosyl-L-homocysteine + H(+) [RHEA:16841]

Sub-pathway: adenosylcobalamin from cob(II)yrinate a,c-diamide
Step 2 of 7: corrinoid adenosyltransferase (EC 2.5.1.17). Genes: cobO (DZC30_14865, A0A373FJN7), btuR (NCTC10698_02278, A0A8B4S4C2)
  2 cob(II)alamin + reduced [electron-transfer flavoprotein] + 2 ATP = 2 adenosylcob(III)alamin + 2 triphosphate + oxidized [electron-transfer flavoprotein] + 3 H(+) [RHEA:28671]
  2 cob(II)yrinate a,c diamide + reduced [electron-transfer flavoprotein] + 2 ATP = 2 adenosylcob(III)yrinate a,c-diamide + 2 triphosphate + oxidized [electron-transfer flavoprotein] + 3 H(+) [RHEA:11528]
Step 5 of 7: adenosylcobinamide-phosphate guanylyltransferase (EC 2.7.7.62); adenosylcobinamide kinase (EC 2.7.1.156). Genes: DZC30_14845 (A0A373FHV0), cobP (NCTC10698_02274, A0A8B4S2N9)
  adenosylcob(III)inamide phosphate + GTP + H(+) = adenosylcob(III)inamide-GDP + diphosphate [RHEA:22712]
  adenosylcob(III)inamide + GTP = adenosylcob(III)inamide phosphate + GDP + H(+) [RHEA:15765]
  adenosylcob(III)inamide + ATP = adenosylcob(III)inamide phosphate + ADP + H(+) [RHEA:15769]
Step 7 of 7: adenosylcobinamide-GDP ribazoletransferase (EC 2.7.8.26). Genes: cobS (DZC30_16510, A0A373FEZ1)
  alpha-ribazole + adenosylcob(III)inamide-GDP = adenosylcob(III)alamin + GMP + H(+) [RHEA:16049]
  alpha-ribazole 5'-phosphate + adenosylcob(III)inamide-GDP = adenosylcob(III)alamin 5'-phosphate + GMP + H(+) [RHEA:23560]
Step 7 of 7: adenosylcobinamide-GDP ribazoletransferase (EC 2.7.8.26). Genes: cobS (NCTC10698_00943, A0A8B4S185)
  alpha-ribazole 5'-phosphate + adenosylcob(III)inamide-GDP = adenosylcob(III)alamin 5'-phosphate + GMP + H(+) [RHEA:23560]
  alpha-ribazole + adenosylcob(III)inamide-GDP = adenosylcob(III)alamin + GMP + H(+) [RHEA:16049]

Not placed at a step:
Other members. Genes: cbiT (DZC30_20810, A0A373F7H5), cobM (DZC30_20800, A0A373F7I5), DZC30_20830 (A0A373F849), DZC30_20815 (A0A373F9F5), cobJ (DZC30_20820, A0A373F9J5), cobQ (DZC30_14890, A0A373FHT0), cobD (DZC30_14880, A0A373FHT9), cobD (DZC30_02955, A0A373FT77), cobD (NCTC10698_01221, A0A8B4RY23), cobL (NCTC10698_02307, A0A8B4S0W3), cobJ (NCTC10698_02309, A0A8B4S1T7), cobQ (NCTC10698_02284, A0A8B4S2P6), cobH (NCTC10698_02311, A0A8B4S340), cobK (NCTC10698_02308, A0A8B4S4F6), cobD (NCTC10698_02280, A0A8B4S4Z4), cobM (NCTC10698_02305, A0A8B4S537)
